Fatty acid reduction for biolumincescence in Chromobacterium sinusclupearum

Class: Lipid metabolism. Proteins placed by automatic annotation (unreviewed entries).

Member: long-chain-fatty-acyl-CoA reductase (EC 1.2.1.50). Genes: C2134_19535 (A0A2K4MIQ8)
  a long-chain fatty aldehyde + NADP(+) + CoA = a long-chain fatty acyl-CoA + NADPH + H(+) [RHEA:15437]
